Guanine degradation in Caenimonas sedimenti

Class: Purine metabolism. Proteins placed by automatic annotation (unreviewed entries).

Sub-pathway: xanthine from guanine
Step 1 of 1: guanine deaminase (EC 3.5.4.3). Genes: guaD (FN976_06765, A0A562ZVQ3)
  guanine + H2O + H(+) = xanthine + NH4(+) [RHEA:14665]
